Acetoin degradation in Actinomadura rubteroloni

Class: Ketone degradation. Proteins placed by automatic annotation (unreviewed entries).

Other members. Genes: acuC (BTM25_42170, A0A2P4UKQ8)
